Pathway: Riboflavin metabolism - Tumebacillus avium
KEGG pathway tum00740
Organism: Tumebacillus avium (Prokaryotes > Bacteria > Bacilli > Tumebacillus)
Genes are placed on KEGG's reference pathway by orthology. The organism may not use every step.
Class: Metabolism > Metabolism of cofactors and vitamins

[Riboflavin biosynthesis, plants and bacteria, GTP => riboflavin/FMN/FAD (module M00125, complete in this genome)]
(1) GTP => 2,5-Diamino-6-(5-phospho-D-ribosylamino)pyrimidin-4(3H)-one. GTP + 4 H2O <=> Formate + 2,5-Diamino-6-(5-phospho-D-ribosylamino)pyrimidin-4(3H)-one + 2 Orthophosphate (R00425, EC 3.5.4.25). Catalysed by GTP cyclohydrolase II: CBW65_13980; 3,4-dihydroxy 2-butanone 4-phosphate synthase / GTP cyclohydrolase II: CBW65_03145, CBW65_09125, CBW65_20830.
(2) 2,5-Diamino-6-(5-phospho-D-ribosylamino)pyrimidin-4(3H)-one => 5-Amino-6-(5'-phosphoribosylamino)uracil. 2,5-Diamino-6-(5-phospho-D-ribosylamino)pyrimidin-4(3H)-one + H2O <=> 5-Amino-6-(5'-phosphoribosylamino)uracil + Ammonia (R03459, EC 3.5.4.26). Catalysed by diaminohydroxyphosphoribosylaminopyrimidine deaminase / 5-amino-6-(5-phosphoribosylamino)uracil reductase: CBW65_20840.
(3) 5-Amino-6-(5'-phosphoribosylamino)uracil => 5-Amino-6-(5'-phospho-D-ribitylamino)uracil. 5-Amino-6-(5'-phospho-D-ribitylamino)uracil + NADP+ <=> 5-Amino-6-(5'-phosphoribosylamino)uracil + NADPH + H+ (R03458, EC 1.1.1.193). Catalysed by diaminohydroxyphosphoribosylaminopyrimidine deaminase / 5-amino-6-(5-phosphoribosylamino)uracil reductase: CBW65_20840.
(4) 5-Amino-6-(5'-phospho-D-ribitylamino)uracil => 5-Amino-6-(1-D-ribitylamino)uracil. 5-Amino-6-(5'-phospho-D-ribitylamino)uracil + H2O <=> 5-Amino-6-(1-D-ribitylamino)uracil + Orthophosphate (R07280, EC 3.1.3.104). Catalysed by 5-amino-6-(5-phospho-D-ribitylamino)uracil phosphatase: CBW65_01075.
(5) New starting compound: D-Ribulose 5-phosphate => L-3,4-Dihydroxybutan-2-one 4-phosphate. D-Ribulose 5-phosphate <=> L-3,4-Dihydroxybutan-2-one 4-phosphate + Formate (R07281, EC 4.1.99.12). Catalysed by 3,4-dihydroxy 2-butanone 4-phosphate synthase / GTP cyclohydrolase II: CBW65_03145, CBW65_09125, CBW65_20830.
(6) 5-Amino-6-(1-D-ribitylamino)uracil + L-3,4-Dihydroxybutan-2-one 4-phosphate => 6,7-Dimethyl-8-(D-ribityl)lumazine. 5-Amino-6-(1-D-ribitylamino)uracil + L-3,4-Dihydroxybutan-2-one 4-phosphate <=> 6,7-Dimethyl-8-(D-ribityl)lumazine + 2 H2O + Orthophosphate (R04457, EC 2.5.1.78). Catalysed by 6,7-dimethyl-8-ribityllumazine synthase: CBW65_20825.
(7) 6,7-Dimethyl-8-(D-ribityl)lumazine => Riboflavin. 2 6,7-Dimethyl-8-(D-ribityl)lumazine <=> Riboflavin + 5-Amino-6-(1-D-ribitylamino)uracil (R00066, EC 2.5.1.9). Catalysed by riboflavin synthase: CBW65_20835.
(8) Riboflavin => FMN. ATP + Riboflavin <=> ADP + FMN (R00549, EC 2.7.1.26). Catalysed by riboflavin kinase / FMN adenylyltransferase: CBW65_17220.
(9) FMN => FAD. ATP + FMN <=> Diphosphate + FAD (R00161, EC 2.7.7.2). Catalysed by riboflavin kinase / FMN adenylyltransferase: CBW65_17220.

[Further reactions]
* Reduced FMN => Dimethylbenzimidazole. Reduced FMN + Oxygen <=> Dimethylbenzimidazole + D-Erythrose 4-phosphate + H2O (R09083, EC 1.13.11.79). Catalysed by 5,6-dimethylbenzimidazole synthase: CBW65_02925.
* Dimethylallyl phosphate + Reduced FMN => Prenylated FMNH2. Dimethylallyl phosphate + Reduced FMN <=> Prenylated FMNH2 + Orthophosphate (R11225, EC 2.5.1.129). Catalysed by flavin prenyltransferase: CBW65_19815.
* FMN => Reduced FMN. Reduced FMN + NADP+ <=> FMN + NADPH + H+ (R05706, EC 1.5.1.38). Catalysed by FMN reductase (NADPH): CBW65_03335.
* Dimethylallyl diphosphate => Dimethylallyl phosphate. Dimethylallyl diphosphate + H2O <=> Dimethylallyl phosphate + Orthophosphate (R12896, EC 3.6.1.-). Catalysed by ADP-ribose diphosphatase: CBW65_21090.

[Modules complete in this genome]
* Riboflavin biosynthesis, plants and bacteria, GTP => riboflavin/FMN/FAD (M00125)
